Organism: Rhodothalassium salexigens DSM 2132. Proteins placed by automatic annotation (unreviewed entries).

Member: triose-phosphate isomerase (EC 5.3.1.1). Genes: tpiA (EV659_10125, A0A4R2PV96)
  D-glyceraldehyde 3-phosphate = dihydroxyacetone phosphate [RHEA:18585]
Member: phosphoenolpyruvate carboxykinase (ATP) (EC 4.1.1.49). Genes: pckA (EV659_103271, A0A4R2PLA8)
  oxaloacetate + ATP = phosphoenolpyruvate + ADP + CO2 [RHEA:18617]

Pathway: gluconeogenesis (carbohydrate biosynthesis) in Rhodothalassium salexigens DSM 2132.
